MapMan bin: Solute transport > carrier-mediated transport > MFS superfamily > SP family > monosaccharide transporter (STP)
Species: Chenopodium quinoa
Database: MapMan bin assignment (MapMan store resource 546)
Identifier: 24.2.2.1.6
Parent bin: Solute transport > carrier-mediated transport > MFS superfamily > SP family

Genes assigned to this bin (21):
- aur62021443-ra
- aur62010931-ra
- aur62010436-ra
- aur62032250-ra
- aur62043764-ra
- aur62002231-ra
- aur62010655-ra
- aur62038103-ra
- aur62016787-ra
- aur62038631-ra
- aur62017721-ra
- aur62012483-ra
- aur62017295-ra
- aur62027749-ra
- aur62042018-ra
- aur62024437-ra
- aur62015442-ra
- aur62026029-ra
- aur62032958-ra
- aur62041440-ra
- aur62014712-ra
